Organism: Sodaliphilus pleomorphus. Proteins placed by automatic annotation (unreviewed entries).

Sub-pathway: L-serine from 3-phospho-D-glycerate
Step 2 of 3: phosphoserine transaminase (EC 2.6.1.52). Genes: serC (FYJ29_06170, A0A6L5XDV7)
  O-phospho-L-serine + 2-oxoglutarate = 3-phosphooxypyruvate + L-glutamate [RHEA:14329]
  4-(phosphooxy)-L-threonine + 2-oxoglutarate = (R)-3-hydroxy-2-oxo-4-phosphooxybutanoate + L-glutamate [RHEA:16573]
Step 3 of 3: phosphoserine phosphatase (EC 3.1.3.3). Genes: serB (FYJ29_10130, A0A6L5XCH2)
  O-phospho-D-serine + H2O = D-serine + phosphate [RHEA:24873]
  O-phospho-L-serine + H2O = L-serine + phosphate [RHEA:21208]

Pathway: L-serine biosynthesis (amino-acid biosynthesis) in Sodaliphilus pleomorphus.
